One subsystem of Gut microbiome atlas model msp_0989, a genome-scale metabolic model of unclassified Coprococcus (metagenomic species pangenome msp_0989): 3 reactions.
The model file names no subsystems; reactions are grouped by the subsystem or pathway that their identifiers have in BiGG, VMH, KEGG or MetaCyc, so a group may be only a fragment of its pathway.

1. L-Alanine racemase, EC 5.1.1.1
   L-Alanine <=> D-Alanine  (cytosol)

2. D-AlanineD-Alanine ligase (ADP-forming), EC 6.3.2.4
   ATP + 2 D-Alanine => ADP + Phosphate + H+ + Ala-Ala  (cytosol)

3. D-Alanine:poly(ribitol phosphate) ligase (AMP-forming), EC 6.1.1.13
   ATP + D-Alanine + (Ribitol phosphate)n <=> PPi + AMP + O-D-Alanyl-poly(ribitol phosphate)  (cytosol)

Subsystem: D-Alanine metabolism